# Methane metabolism - Methylovulum psychrotolerans
KEGG pathway mpsy00680
Organism: Methylovulum psychrotolerans (Prokaryotes > Bacteria > other Gammaproteobacteria > Methylovulum)
Projected from a reference pathway through KEGG orthologs, so not all of it need apply to this organism.
Class: Metabolism > Energy metabolism

Methane is metabolized principally by methanotrophs and methanogens in the global carbon cycle. Methanotrophs consume methane as the only source of carbon, while methanogens produce methane as a metabolic byproduct. Methylotrophs, which are microorganisms that can obtain energy for growth by oxidizing one-carbon compounds, such as methanol and methane, are situated between methanotrophs and methanogens. Methanogens can obtain energy for growth by converting a limited number of substrates to methane under anaerobic conditions. Three types of methanogenic pathways are known: CO2 to methane, methanol to methane, and acetate to methane. Methanogens use 2-mercaptoethanesulfonate (CoM; coenzyme M) as the terminal methyl carrier in methanogenesis and have four enzymes for CoM biosynthesis. Coenzyme B-Coenzyme M heterodisulfide reductase (Hdr), requiring for the final reaction steps of methanogenic pathway, is divided into two types: cytoplasmic HdrABC in most methanogens and membrane-bound HdrED in Methanosarcina species. In methanotrophs and methyltrophs methane is oxidized to form formaldehyde, which is at the diverging point for further oxidation to CO2 for energy source and assimilation for biosynthesis. There are three pathways that convert formaldehyde to C2 or C3 compounds: serine pathway, ribulose monophosphate pathway, and xylulose monophosphate pathway. The first two pathways are found in prokaryotes and the third is found in yeast. As a special case of methylotrophs, various amines can be used as carbon sources in trimethylamine metabolism.

## Genes
CEK71_17435: methane monooxygenase/ammonia monooxygenase subunit
CEK71_17440: methane monooxygenase/ammonia monooxygenase subunit
CEK71_17430: methane monooxygenase/ammonia monooxygenase subunit

## Modules complete in this genome
Serine biosynthesis, glycerate-3P => serine (M00020)
